One subsystem of EMBL GEMs Mycobacterium xenopi DSM 43995, a genome-scale metabolic model of Mycobacterium xenopi DSM 43995: 8 reactions and 3 genes.
The model file names no subsystems; reactions are grouped by the subsystem or pathway that their identifiers have in BiGG, VMH, KEGG or MetaCyc, so a group may be only a fragment of its pathway.

reaction | equation | compartment | EC | gene rule | PMID
Aldehyde dehydrogenase  propanal  NAD | H2O + Nicotinamide adenine dinucleotide + Propanal → 2 H+ + Nicotinamide adenine dinucleotide - reduced + Propionate (n-C3:0) | cytosol | - | WP_085194162.1 | -
Aldehyde dehydrogenase  aminoacetaldehyde  NAD | H2O + Nicotinamide adenine dinucleotide + Aminoacetaldehyde → Glycine + H+ + Nicotinamide adenine dinucleotide - reduced | cytosol | - | WP_085194162.1 | -
Aldehyde dehydrogenase  hexanal  NAD | H2O + Nicotinamide adenine dinucleotide + Hexanal → 2 H+ + Hexanoate (n-C6:0) + Nicotinamide adenine dinucleotide - reduced | cytosol | 1.2.1.3, 1.2.1.36, 1.2.1.48 | WP_085194162.1 | -
Glyoxalate carboligase | 2 Glyoxylate + H+ → CO2 + 2 Hydroxy 3 oxopropanoate | cytosol | 4.1.1.47 | WP_085195985.1 | -
2 hydroxy 3 oxopropionate reductase  NAD | (R)-Glycerate + Nicotinamide adenine dinucleotide ⇌ H+ + Nicotinamide adenine dinucleotide - reduced + 2 Hydroxy 3 oxopropanoate | cytosol | 1.1.1, 1.1.1.60 | WP_085195904.1 | -
Inositol catabolic reactions  lumped | ATP + 2-Inosose → ADP + Dihydroxyacetone phosphate + 2 H+ + Malonate semialdehyde | cytosol | - | - | -
Methyl cis aconitase | 2-Methylcitrate ⇌ Methylisocitrate | cytosol | - | - | -
B phosphoglucomutase | Beta D glucose 6 phosphate ⇌ Beta D Glucose 1 phosphate | cytosol | 5.4.2.6 | - | -

Genes: WP_085194162.1, WP_085195985.1, WP_085195904.1

Subsystem: Carbohydrates and related molecules